# RNA biosynthesis > DNA-dependent RNA polymerase complexes > RNA polymerase III complex > subunit NRPC5

Organism: Lotus japonicus
Source: MapMan bin assignment (MapMan store resource 543)

Genes assigned to this bin (2):
- lotjagi2g1v0219500
- lotjagi4g1v0457100

Identifier: 15.1.3.5
Parent bin: RNA biosynthesis > DNA-dependent RNA polymerase complexes > RNA polymerase III complex
